Gut microbiome atlas model msp_2011: genome-scale metabolic model of unclassified Bacteroidales (metagenomic species pangenome msp_2011)
An automatically built model of a metagenomic species pangenome from the Human Gut Microbiome Atlas. It has no gene rules.

The model has 1226 reactions, 1173 metabolites and 0 genes. Metabolites by compartment: cytosol 1037, boundary 135, extracellularC 1.
The model file names no subsystems; reactions are grouped by the subsystem or pathway that their identifiers have in BiGG, VMH, KEGG or MetaCyc, so a group may be only a fragment of its pathway.

Subsystems (reactions, genes):
- Reactions with no subsystem: 359, 0
- Transport: 147, 0
- Exchange and demand reactions: 127, 0
- Purine metabolism: 57, 0
- Fatty acid biosynthesis: 43, 0
- Pyrimidine metabolism: 36, 0
- Glycine, serine and threonine metabolism: 19, 0
- Galactose metabolism: 18, 0
- Porphyrin and chlorophyll metabolism: 16, 0
- Phenylalanine, tyrosine and tryptophan biosynthesis: 16, 0
- One carbon pool by folate: 16, 0
- Nicotinate and nicotinamide metabolism: 15, 0
- Arginine and proline metabolism: 14, 0
- Terpenoid backbone biosynthesis: 14, 0
- Amino sugar and nucleotide sugar metabolism: 13, 0
- Cysteine and methionine metabolism: 12, 0
- Alanine, aspartate and glutamate metabolism: 11, 0
- Lysine biosynthesis: 10, 0
- Pantothenate and CoA biosynthesis: 9, 0
- Starch and sucrose metabolism: 9, 0
- Citrate cycle (TCA cycle): 9, 0
- Pentose phosphate pathway: 9, 0
- Aminoacyl-tRNA biosynthesis: 9, 0
- Folate biosynthesis: 8, 0
- Fatty Acid Degradation: 8, 0
- Lipopolysaccharide biosynthesis: 8, 0
- Peptidoglycan biosynthesis: 8, 0
- Drug metabolism - other enzymes: 8, 0
- Glycolysis / Gluconeogenesis: 7, 0
- Riboflavin metabolism: 7, 0
- Vitamin B6 metabolism: 7, 0
- Thiamine metabolism: 7, 0
- Glycerolipid metabolism: 7, 0
- Ubiquinone and other terpenoid-quinone biosynthesis: 6, 0
- Glycerophospholipid metabolism: 6, 0
- Histidine metabolism: 6, 0
- Pyruvate metabolism: 5, 0
- Glutathione metabolism: 5, 0
- Pentose and glucuronate interconversions: 5, 0
- Valine, leucine and isoleucine degradation: 5, 0
- Tyrosine metabolism: 5, 0
- Sphingolipid metabolism: 5, 0
- Streptomycin biosynthesis: 4, 0
- Glyoxylate and dicarboxylate metabolism: 4, 0
- Nitrogen metabolism: 4, 0
- Fructose and mannose metabolism: 4, 0
- Valine, leucine and isoleucine biosynthesis: 4, 0
- D-Glutamine and D-glutamate metabolism: 3, 0
- Sulfur metabolism: 3, 0
- Phenylalanine metabolism: 3, 0
- Aminobenzoate degradation: 3, 0
- Benzoate degradation: 3, 0
- Carotenoid biosynthesis: 3, 0
- Propanoate metabolism: 3, 0
- Biotin metabolism: 3, 0
- Ether lipid metabolism: 3, 0
- Nitrotoluene degradation: 3, 0
- D-Alanine metabolism: 2, 0
- Steroid biosynthesis: 2, 0
- Methane metabolism: 2, 0
- beta-Alanine metabolism: 2, 0
- Carbon fixation in photosynthetic organisms: 2, 0
- Inositol phosphate metabolism: 2, 0
- Cyanoamino acid metabolism: 2, 0
- Selenocompound metabolism: 2, 0
- Caprolactam degradation: 2, 0
- Butirosin and neomycin biosynthesis: 2, 0
- Polyketide sugar unit biosynthesis: 2, 0
- Naphthalene degradation: 2, 0
- superpathway of fatty acid biosynthesis II (plant): 2, 0
- Chloroalkane and chloroalkene degradation: 2, 0
- (aminomethyl)phosphonate degradation: 1, 0
- Tropane, piperidine and pyridine alkaloid biosynthesis: 1, 0
- superoxide radicals degradation: 1, 0
- glucose and glucose-1-phosphate degradation: 1, 0
- superpathway of chorismate metabolism: 1, 0
- S-methyl-5-thio-alpha-D-ribose 1-phosphate degradation II: 1, 0
- Toluene degradation: 1, 0
- Synthesis and degradation of ketone bodies: 1, 0
- succinoglycan biosynthesis: 1, 0
- sedoheptulose bisphosphate bypass: 1, 0
- homospermidine biosynthesis: 1, 0
- L-lysine biosynthesis I: 1, 0
- C5-Branched dibasic acid metabolism: 1, 0
- superpathway of seleno-compound metabolism: 1, 0
- Steroid hormone biosynthesis: 1, 0
- Phosphonate and phosphinate metabolism: 1, 0
- lactose degradation II: 1, 0
- Phenylpropanoid biosynthesis: 1, 0
- Chlorocyclohexane and chlorobenzene degradation: 1, 0
- Styrene degradation: 1, 0
- Ethylbenzene degradation: 1, 0
- Xylene degradation: 1, 0
- superpathway of ergosterol biosynthesis I: 1, 0
- Biosynthesis of ansamycins: 1, 0
- Biosynthesis of vancomycin group antibiotics: 1, 0
- N-Glycan biosynthesis: 1, 0
- Glycosphingolipid biosynthesis - ganglio series: 1, 0
- UREA CYCLE: 1, 0
- Ascorbate and aldarate metabolism: 1, 0
- Biosynthesis of unsaturated fatty acids: 1, 0
- palmitate biosynthesis I (animals and fungi): 1, 0
- superpathway of branched chain amino acid biosynthesis: 1, 0
- spermine and spermidine degradation I: 1, 0
- sulfide oxidation III (persulfide dioxygenase): 1, 0
- ketogluconate metabolism: 1, 0
- ATP biosynthesis: 1, 0
- L-leucine degradation I: 1, 0

Biomass reaction Biomass_Bacteria: 54.613 H2O + 59.98 ATP + 0.001787 NAD + 4.5e-05 NADH + 0.000335 NADPH + 0.000112 NADP + 0.000168 CoA + 0.01128 NH3 + 0.000223 FAD + 0.000223 Pyridoxal phosphate + 0.000223 S-Adenosyl-L-methionine + 0.000279 Acetyl-CoA + 0.2557 L-Glutamate + 0.000223 Heme + 0.003008 Mn2+ + 0.5953 Glycine + 0.003008 Zn2+ + 0.4991 L-Alanine + 0.2091 GTP + 0.3334 L-Lysine + 0.2342 L-Aspartate + 0.000223 GSH + 0.00376 Sulfate + 0.2874 L-Arginine + 0.1298 CTP + 0.2557 L-Glutamine + 0.2097 L-Serine + 0.000223 TPP + 0.003008 Cu2+ + 0.1493 L-Methionine + 0.1401 UTP + 0.004512 Ca2+ + 0.05523 L-Tryptophan + 0.18 L-Phenylalanine + 0.134 L-Tyrosine + 3.1e-05 Malonyl-CoA + 9.8e-05 Succinyl-CoA + 0.08899 L-Cysteine + 0.000223 Tetrahydrofolate + 0.004512 Cl- + 0.4378 L-Leucine + 0.02481 dATP + 0.03327 Putrescine + 0.0921 L-Histidine + 0.000223 5-10-Methylenetetrahydrofolate + 0.2148 L-Proline + 0.2342 L-Asparagine + 0.003008 Co2+ + 0.4119 L-Valine + 0.2465 L-Threonine + 0.000223 10-Formyltetrahydrofolate + 0.000223 Chorismate + 0.000223 Riboflavin + 0.02561 dGTP + 0.007519 Mg + 0.006744 Spermidine + 0.2823 L-Isoleucine + 0.000223 5-Methyltetrahydrofolate + 0.02561 dCTP + 0.02481 TTP + 0.000223 Siroheme + 5.5e-05 Bactoprenyl diphosphate + 0.006767 Fe2+ + 0.006767 fe3 + 0.001345 two linked disacharide tripeptide murein units (uncrosslinked, middle of chain) + 0.000605 two disacharide linked murein units, tripeptide crosslinked tetrapeptide (A2pm->D-ala) (middle of chain) + 0.005381 two linked disacharide tetrapeptide murein units (uncrosslinked, middle of chain) + 0.005448 two disacharide linked murein units, tetrapeptide corsslinked tetrapeptide (A2pm->D-ala) (middle of chain) + 0.000673 three disacharide linked murein units (tetrapeptide crosslinked tetrapeptide (A2pm->D-ala) & tetrapeptide corsslinked tetrapeptide (A2pm->D-ala)) (middle of chain) => 59.81 ADP + 58.8062 Phosphate + 0.7498 PPi + 59.81 H+ + Biomass